Organism: Sorghum bicolor
Source: MapMan bin assignment (PLAZA 5.0)

Genes assigned to this bin (3):
- LOC110433962 (aspartate--tRNA ligase 2, cytoplasmic-like)
- LOC8059137 (aspartate--tRNA ligase, chloroplastic/mitochondrial)
- Sobic.004G037000

MapMan bin: Protein biosynthesis > aminoacyl-tRNA synthetase activities > aspartate-tRNA ligase
Identifier: 17.2.4
Parent bin: Protein biosynthesis > aminoacyl-tRNA synthetase activities
